Organism: Schrenkiella parvula
Source: MapMan bin assignment (PLAZA 5.0)

Genes assigned to this bin (1):
- Sp1g16280

MapMan bin: Protein translocation > mitochondrion > inner mitochondrion membrane TIM22 insertion system > component Tim22
Identifier: 23.2.4.1
Parent bin: Protein translocation > mitochondrion > inner mitochondrion membrane TIM22 insertion system
